One subsystem of AGORA2 Acidaminococcus massiliensis Marseille P2828, a genome-scale metabolic model of Acidaminococcus massiliensis Marseille P2828, version 2.01: 12 reactions and 11 genes.

reaction | equation | compartment | EC | gene rule | PMID
Gluconate dehydratase | D-gluconate -> 2-Dehydro-3-deoxy-D-gluconate + H2O | cytosol | 4.2.1.39 | BQ2657_RS10100 or BQ2657_RS02555 | -
6-Phosphogluconolactonase | 6-phospho-D-glucono-1,5-lactone + H2O -> 6-Phospho-D-gluconate + H+ | cytosol | 3.1.1.31 | BQ2657_RS03430 | -
Phosphopentomutase | alpha-D-Ribose 1-phosphate <-> alpha-D-Ribose 5-phosphate | cytosol | 5.4.2.-, 5.4.2.2, 5.4.2.7 | BQ2657_RS00885 | -
Phosphoribosylpyrophosphate Synthetase | ATP + alpha-D-Ribose 5-phosphate <-> AMP + H+ + 5-Phospho-alpha-D-ribose 1-diphosphate | cytosol | 2.7.6.1 | BQ2657_RS11975 | -
Ribose-5-Phosphate Isomerase | alpha-D-Ribose 5-phosphate <-> D-ribulose 5-phosphate(2-) | cytosol | 5.3.1.6 | rpiB | -
Ribulose 5-Phosphate 3-Epimerase | D-ribulose 5-phosphate(2-) <-> D-xylulose 5-phosphate(2-) | cytosol | 5.1.3.1 | rpe | -
Transketolase | alpha-D-Ribose 5-phosphate + D-xylulose 5-phosphate(2-) <-> Glyceraldehyde 3-phosphate + Sedoheptulose 7-phosphate | cytosol | 2.2.1.1 | tkt | -
Transaldolase | Glyceraldehyde 3-phosphate + Sedoheptulose 7-phosphate <-> D-Erythrose 4-phosphate + D-Fructose 6-phosphate | cytosol | 2.2.1.2 | fsa | -
Sedoheptulose 1,7-bisphosphate D-glyceraldehyde-3-phosphate-lyase | Sedoheptulose 1,7-bisphosphate <-> Dihydroxyacetone phosphate + D-Erythrose 4-phosphate | cytosol | 4.1.2.13 | fba | -
Transketolase | D-Erythrose 4-phosphate + D-xylulose 5-phosphate(2-) <-> D-Fructose 6-phosphate + Glyceraldehyde 3-phosphate | cytosol | 2.2.1.1 | tkt | -
ATPSedoheptulose 7-phosphate 1-phosphotransferase | ATP + Sedoheptulose 7-phosphate -> ADP + H+ + Sedoheptulose 1,7-bisphosphate | cytosol | 2.7.1.11 | BQ2657_RS01665 | -
2-Deoxy-D-Ribose 1-Phosphate 1, 5-Phosphomutase Ec:5.4.2.7 | 2-Deoxy-D-ribose 1-phosphate <-> 2-deoxy-D-ribose 5-phosphate(2-) | cytosol | 5.4.2.7 | BQ2657_RS00885 | -

Genes: fba, BQ2657_RS10100, BQ2657_RS02555, BQ2657_RS01665, BQ2657_RS03430, BQ2657_RS00885, BQ2657_RS11975, rpe, rpiB, fsa, tkt

Subsystem: Pentose phosphate pathway